A KEGG organism pathway
Organism: Mediterraneibacter flintii 13CB18C
Genes are placed on KEGG's reference pathway by orthology. The organism may not use every step.
Only part of this genome's gene assignments is listed here.

## Reactions
  Pyruvate => Phosphoenolpyruvate. ATP + Pyruvate + Orthophosphate <=> AMP + Phosphoenolpyruvate + Diphosphate (R00206, EC 2.7.9.1). Catalysed by pyruvate, orthophosphate dikinase: ppdK (Meflin_25560).
  Acetyl-CoA <=> Acetyl phosphate. Acetyl-CoA + Orthophosphate <=> CoA + Acetyl phosphate (R00230, EC 2.3.1.8). Catalysed by putative phosphotransacetylase: Meflin_31520.

This pathway is Carbon fixation pathways in prokaryotes - Mediterraneibacter flintii 13CB18C.
KEGG pathway mfln00720
Class: Metabolism > Energy metabolism
